Lactobacillus kisonensis DSM 19906 = JCM 15041 (Tjmoutinho/Lactobacillus): Amino sugar and nucleotide sugar metabolism
Organism: Lentilactobacillus kisonensis DSM 19906 = JCM 15041
12 reactions and 15 genes.
The model file names no subsystems; reactions are grouped by the subsystem or pathway that their identifiers have in BiGG, VMH, KEGG or MetaCyc, so a group may be only a fragment of its pathway.

- CDPparatose <-> CDPtyvelose in the cytosol. CDP-3,6-dideoxy-D-glucose 2-epimerase (EC 5.1.3.10), encoded by 1423766_._3_._peg_._2904.
- N-Acetyl-D-glucosamine 6-phosphate <-> N-Acetyl-D-glucosamine1-phosphate in the cytosol. N-Acetyl-D-glucosamine 1-phosphate 1,6-phosphomutase (EC 5.4.2.3), encoded by 1423766_._3_._peg_._885 or 1423766_._3_._peg_._886.
- UTP + N-Acetyl-D-glucosamine1-phosphate <-> PPi + UDP-N-acetylglucosamine in the cytosol. UTP:N-acetyl-alpha-D-glucosamine-1-phosphate uridylyltransferase (EC 2.7.7.23), encoded by 1423766_._3_._peg_._2642 and 1423766_._3_._peg_._2642.
- H2O + UDP-N-acetylglucosamine -> UDP + N-Acetyl-D-mannosamine in the cytosol. UDP-N-acetyl-D-glucosamine 2-epimerase (EC 3.2.1.183, 5.1.3.14), encoded by 1423766_._3_._peg_._2904.
- UDP-N-acetylglucosamine <-> UDP-N-acetyl-D-galactosamine in the cytosol. UDP-N-acetyl-D-glucosamine 4-epimerase (EC 5.1.3.2, 5.1.3.7), encoded by 1423766_._3_._peg_._2989 or 1423766_._3_._peg_._3601.
- UDP-N-acetylglucosamine <-> UDP-N-acetyl-D-mannosamine in the cytosol. UDP-N-acetyl-D-glucosamine 2-epimerase (EC 5.1.3.14), encoded by 1423766_._3_._peg_._2904.
- UDP-N-acetylglucosamine + Phosphoenolpyruvate <-> Phosphate + UDP-N-acetylglucosamine enolpyruvate in the cytosol. Phosphoenolpyruvate:UDP-N-acetyl-D-glucosamine 1-carboxyvinyl-transferase (EC 2.5.1.7), encoded by 1423766_._3_._peg_._1675 or 1423766_._3_._peg_._1676 or 1423766_._3_._peg_._2657 or 1423766_._3_._peg_._2658.
- NADP + UDP-MurNAc <-> NADPH + H+ + UDP-N-acetylglucosamine enolpyruvate in the cytosol. UDP-N-acetylmuramate:NADP+ oxidoreductase (EC 1.1.1.158, 1.3.1.98), encoded by 1423766_._3_._peg_._3538 or 1423766_._3_._peg_._3539.
- UDP-glucose <-> H2O + UDP-4-oxo-6-deoxy-D-glucose in the cytosol. UDP-glucose 4,6-hydro-lyase (UDP-4-dehydro-6-deoxy-D-glucose-forming) (EC 4.2.1.76), encoded by 1423766_._3_._peg_._1820.
- Acetyl-CoA + D-Glucosamine1-phosphate -> CoA + H+ + N-Acetyl-D-glucosamine1-phosphate in the cytosol. Acetyl-CoA:D-glucosamine-1-phosphate N-acetyltransferase (EC 2.3.1.157), encoded by 1423766_._3_._peg_._2642 and 1423766_._3_._peg_._2642.
- ATP + D-Galacturonate <-> ADP + H+ + D-Galacturonate 1-phosphate in the cytosol. ATP:D-galacturonate 1-phosphotransferase (EC 2.7.1.44), encoded by 1423766_._3_._peg_._276.
- D-Glucosamine1-phosphate <-> D-Glucosamine phosphate in the cytosol. D-Glucosamine 1-phosphate 1,6-phosphomutase (EC 5.4.2.10), encoded by 1423766_._3_._peg_._3547.

Genes: 1423766_._3_._peg_._2904, 1423766_._3_._peg_._2989, 1423766_._3_._peg_._3601, 1423766_._3_._peg_._885, 1423766_._3_._peg_._886, 1423766_._3_._peg_._1820, 1423766_._3_._peg_._3538, 1423766_._3_._peg_._3539, 1423766_._3_._peg_._1675, 1423766_._3_._peg_._1676, 1423766_._3_._peg_._2657, 1423766_._3_._peg_._2658, 1423766_._3_._peg_._2642, 1423766_._3_._peg_._276, 1423766_._3_._peg_._3547